One subsystem of Model Exported from COBRA Toolbox (emilpaulitz/PCM), a genome-scale metabolic model of Adiantum capillus-veneris: 3 reactions and 2 genes.

1. O3-acetyl-L-serine:hydrogen-sulfide 2-amino-2-carboxyethyltransferase;, EC 2.5.1.47
   Hydrosulfide + O-Acetyl-L-serine → Acetate + Cysteine  (chloroplast)
   Genes: LOC147443034

2. thiosulfate:cyanide sulfurtranserase, EC 2.8.1.1
   Thiosulfate + Cyanide ion → Sulfite + Thiocyanate  (chloroplast)
   Genes: MST1
   Note: Imported from aragem model, gpr from Uniprot

3. succinyl-CoA:L-homoserine O-succinyltransferase, EC 2.3.1.46
   Homoserine + Succinyl-CoA ⇌ CoA + 4 H+, proton + O-Succinyl-L-homoserine  (chloroplast)
   Genes: unknown gene

Subsystem: Sulfur metabolism